Organism: Catellatospora bangladeshensis. Proteins placed by automatic annotation (unreviewed entries).

Sub-pathway: heme O from protoheme
Step 1 of 1: heme o synthase (EC 2.5.1.141). Genes: cyoE (Cba03nite_05380, A0A8J3JJD2)
  heme b + (2E,6E)-farnesyl diphosphate + H2O = Fe(II)-heme o + diphosphate [RHEA:28070]

Pathway: heme O biosynthesis (porphyrin-containing compound metabolism) in Catellatospora bangladeshensis.
